# Glycerophospholipid metabolism - Basilea psittacipulmonis
KEGG pathway bpsi00564
Organism: Basilea psittacipulmonis (Prokaryotes > Bacteria > Betaproteobacteria > Basilea)
Projected from a reference pathway through KEGG orthologs, so not all of it need apply to this organism.
Class: Metabolism > Lipid metabolism

Phosphatidylethanolamine (PE) biosynthesis, PA => PS => PE (module M00093, complete in this genome)
1) Phosphatidate => CDP-diacylglycerol. CTP + Phosphatidate <=> Diphosphate + CDP-diacylglycerol (R01799, EC 2.7.7.41). Catalysed by phosphatidate cytidylyltransferase: IX83_04325.
2) CDP-diacylglycerol => Phosphatidylserine. CDP-diacylglycerol + L-Serine <=> CMP + Phosphatidylserine (R01800, EC 2.7.8.8). Catalysed by CDP-diacylglycerol---serine O-phosphatidyltransferase: IX83_07390.
3) Phosphatidylserine => Phosphatidylethanolamine. Phosphatidylserine <=> Phosphatidylethanolamine + CO2 (R02055, EC 4.1.1.65). Catalysed by phosphatidylserine decarboxylase: IX83_07395.

Further reactions
- 1,2-Diacyl-sn-glycerol => Phosphatidate. ATP + 1,2-Diacyl-sn-glycerol <=> ADP + Phosphatidate (R02240, EC 2.7.1.107). Catalysed by diacylglycerol kinase (ATP): IX83_00740.
- sn-Glycero-3-phosphocholine => sn-Glycerol 3-phosphate + Choline. sn-Glycero-3-phosphocholine + H2O <=> Choline + sn-Glycerol 3-phosphate (R01030, EC 3.1.4.46). Catalysed by glycerophosphoryl diester phosphodiesterase: IX83_04115.
- sn-Glycerol 3-phosphate <=> Glycerone phosphate. sn-Glycerol 3-phosphate + NAD+ <=> Glycerone phosphate + NADH + H+ (R00842, EC 1.1.1.94). Catalysed by glycerol-3-phosphate dehydrogenase (NAD(P)+): IX83_07375.
- 1-Acyl-sn-glycerol 3-phosphate => Phosphatidate. Phosphatidate + CoA <=> 1-Acyl-sn-glycerol 3-phosphate + Acyl-CoA (R02241, EC 2.3.1.51). Catalysed by 1-acyl-sn-glycerol-3-phosphate acyltransferase: IX83_06455.
- sn-Glycerol 3-phosphate <=> Glycerone phosphate. sn-Glycerol 3-phosphate + NADP+ <=> Glycerone phosphate + NADPH + H+ (R00844, EC 1.1.1.94). Catalysed by glycerol-3-phosphate dehydrogenase (NAD(P)+): IX83_07375.
- sn-Glycerol 3-phosphate <=> Glycerone phosphate. sn-Glycerol 3-phosphate + FAD <=> Glycerone phosphate + FADH2 (R00848, EC 1.1.5.3). Catalysed by glycerol-3-phosphate dehydrogenase: IX83_02080.
- sn-Glycerol 3-phosphate => 1-Acyl-sn-glycerol 3-phosphate. Acyl phosphate + sn-Glycerol 3-phosphate <=> 1-Acyl-sn-glycerol 3-phosphate + Orthophosphate (R12241, EC 2.3.1.275). Catalysed by acyl phosphate:glycerol-3-phosphate acyltransferase: IX83_05480.
- sn-Glycero-3-phosphoethanolamine => Ethanolamine + sn-Glycerol 3-phosphate. sn-Glycero-3-phosphoethanolamine + H2O <=> Ethanolamine + sn-Glycerol 3-phosphate (R01470, EC 3.1.4.46). Catalysed by glycerophosphoryl diester phosphodiesterase: IX83_04115.
- CDP-diacylglycerol => Phosphatidylglycerophosphate. CDP-diacylglycerol + sn-Glycerol 3-phosphate <=> CMP + Phosphatidylglycerophosphate (R01801, EC 2.7.8.5). Catalysed by CDP-diacylglycerol---glycerol-3-phosphate 3-phosphatidyltransferase: IX83_07335.
- Phosphatidylglycerophosphate => Phosphatidylglycerol. Phosphatidylglycerophosphate + H2O <=> Phosphatidylglycerol + Orthophosphate (R02029, EC 3.1.3.27). Catalysed by phosphatidylglycerophosphatase A: IX83_03475.

Modules complete in this genome
- Phosphatidylethanolamine (PE) biosynthesis, PA => PS => PE (M00093)
